Glycerophospholipid metabolism in Gardnerella vaginalis JCP7672
Subsystem of AGORA2 Gardnerella vaginalis JCP7672, a genome-scale metabolic model of Gardnerella vaginalis JCP7672, version 2.01. It holds 65 reactions and 7 genes.
Reactions are grouped by the subsystem they have in other AGORA2 strains.

1. myristoyl-1-acylglycerol-3-phosphate O-acyltransferase (ACOAAGPAT140), EC 2.3.1.51
   1-tetradecanoyl-sn-glycerol 3-phosphate + Tetradecanoyl-CoA (n-C14:0CoA) => CoA + 1,2-ditetradecanoyl-sn-glycerol 3-phosphate  (cytoplasm)
   Genes: HMPREF1575_RS03030 or HMPREF1575_RS05160

2. CDP-diacylglycerol synthetase (n-C14:0) (DASYN140), EC 2.7.7.41
   CTP + H+ + 1,2-ditetradecanoyl-sn-glycerol 3-phosphate => CDP-1,2-ditetradecanoylglycerol + Diphosphate  (cytoplasm)
   Genes: HMPREF1575_RS03935

3. Phosphatidylglycerol synthase (n-C14:0) (PGSA140), EC 2.7.8.5
   CDP-1,2-ditetradecanoylglycerol + Glycerol 3-phosphate => CMP + H+ + Phosphatidylglycerophosphate (ditetradecanoyl, n-C14:0)  (cytoplasm)
   Genes: HMPREF1575_RS03640 or HMPREF1575_RS03695 or HMPREF1575_RS03920

4. palmitoyl-1-acylglycerol-3-phosphate O-acyltransferase (ACOAAGPAT160), EC 2.3.1.51
   1-hexadecanoyl-sn-glycerol 3-phosphate + Palmitoyl-CoA (n-C16:0CoA) => CoA + 1,2-dihexadecanoyl-sn-glycerol 3-phosphate  (cytoplasm)
   Genes: HMPREF1575_RS05160 or HMPREF1575_RS03030

5. CDP-diacylglycerol synthetase (n-C16:0) (DASYN160), EC 2.7.7.41
   CTP + H+ + 1,2-dihexadecanoyl-sn-glycerol 3-phosphate => CDP-1,2-dihexadecanoylglycerol + Diphosphate  (cytoplasm)
   Genes: HMPREF1575_RS03935

6. Phosphatidylglycerol synthase (n-C16:0) (PGSA160), EC 2.7.8.5
   CDP-1,2-dihexadecanoylglycerol + Glycerol 3-phosphate => CMP + H+ + Phosphatidylglycerophosphate (dihexadecanoyl, n-C16:0)  (cytoplasm)
   Genes: HMPREF1575_RS03920 or HMPREF1575_RS03695 or HMPREF1575_RS03640

7. anteisopentadecanoyl-1-acylglycerol-3-phosphate O-acyltransferase (ACOAAGPATAI15), EC 2.3.1.51
   1-anteisopentadecanoyl-sn-glycerol 3-phosphate (12-methyl-tetradecanoyl, anteiso-C15) + fa4coa,Anteiso-C15:0 CoA Anteisopentadecanoyl-CoA => CoA + H+ + 1,2-dianteisopentadecanoyl-sn-glycerol 3-phosphate (12-methyl-tetradecanoyl, anteiso-C15)  (cytoplasm)
   Genes: HMPREF1575_RS03030 or HMPREF1575_RS05160

8. anteisopentadecanoyl-phosphatidate cytidylyltransferase (DASYNAI15), EC 2.7.7.41
   CTP + H+ + 1,2-dianteisopentadecanoyl-sn-glycerol 3-phosphate (12-methyl-tetradecanoyl, anteiso-C15) => CDP-1,2-dianteisopentadecanoylglycerol (12-methyl-tetradecanoyl, anteiso-C15) + Diphosphate  (cytoplasm)
   Genes: HMPREF1575_RS03935

9. anteisopentadecanoyl-CDPdiacylglycerolsn-glycerol-3-phosphate 3-phosphatidyltransferase (PGSAAI15), EC 2.7.8.5
   CDP-1,2-dianteisopentadecanoylglycerol (12-methyl-tetradecanoyl, anteiso-C15) + Glycerol 3-phosphate => CMP + H+ + Phosphatidylglycerophosphate (12-methyl-tetradecanoyl, anteiso-C15)  (cytoplasm)
   Genes: HMPREF1575_RS03640 or HMPREF1575_RS03920 or HMPREF1575_RS03695

10. isotetradecanoyl-1-acylglycerol-3-phosphate O-acyltransferase (ACOAAGPATI14), EC 2.3.1.51
   1-isotetradecanoyl-sn-glycerol 3-phosphate (12-methyl-tridecanoyl, iso-C14) + fa1coa,Iso-C14:0 CoA Isotetradecanoyl-CoA => CoA + H+ + 1,2-diisotetradecanoyl-sn-glycerol 3-phosphate (12-methyl-tridecanoyl, iso-C14)  (cytoplasm)
   Genes: HMPREF1575_RS03030 or HMPREF1575_RS05160

11. isotetradecanoyl-phosphatidate cytidylyltransferase (DASYNI14), EC 2.7.7.41
   CTP + H+ + 1,2-diisotetradecanoyl-sn-glycerol 3-phosphate (12-methyl-tridecanoyl, iso-C14) => CDP-1,2-diisotetradecanoylglycerol (12-methyl-tridecanoyl, iso-C14) + Diphosphate  (cytoplasm)
   Genes: HMPREF1575_RS03935

12. isotetradecanoyl-CDPdiacylglycerolsn-glycerol-3-phosphate 3-phosphatidyltransferase (PGSAI14), EC 2.7.8.5
   CDP-1,2-diisotetradecanoylglycerol (12-methyl-tridecanoyl, iso-C14) + Glycerol 3-phosphate => CMP + H+ + Phosphatidylglycerophosphate (12-methyltridecanoyl, iso-C14)  (cytoplasm)
   Genes: HMPREF1575_RS03640 or HMPREF1575_RS03920 or HMPREF1575_RS03695

13. isopentadecanoyl-1-acylglycerol-3-phosphate O-acyltransferase (ACOAAGPATI15), EC 2.3.1.51
   1-isopentadecanoyl-sn-glycerol 3-phosphate (13-methyl-tetradecanoyl, iso-C15) + fa3coa,Iso-C15:0 CoA Isopentadecanoyl-CoA => CoA + H+ + 1,2-diisopentadecanoyl-sn-glycerol 3-phosphate (13-methyl-tetradecanoyl, iso-C15)  (cytoplasm)
   Genes: HMPREF1575_RS03030 or HMPREF1575_RS05160

14. isopentadecanoyl-phosphatidate cytidylyltransferase (DASYNI15), EC 2.7.7.41
   CTP + H+ + 1,2-diisopentadecanoyl-sn-glycerol 3-phosphate (13-methyl-tetradecanoyl, iso-C15) => CDP-1,2-diisopentadecanoylglycerol (13-methyl-tetradecanoyl, iso-C15) + Diphosphate  (cytoplasm)
   Genes: HMPREF1575_RS03935

15. isopentadecanoyl-CDPdiacylglycerolsn-glycerol-3-phosphate 3-phosphatidyltransferase (PGSAI15), EC 2.7.8.5
   CDP-1,2-diisopentadecanoylglycerol (13-methyl-tetradecanoyl, iso-C15) + Glycerol 3-phosphate => CMP + H+ + Phosphatidylglycerophosphate (13-methyltetradecanoyl, iso-C15)  (cytoplasm)
   Genes: HMPREF1575_RS03920 or HMPREF1575_RS03695 or HMPREF1575_RS03640

16. isohexadecanoyl-1-acylglycerol-3-phosphate O-acyltransferase (ACOAAGPATI16), EC 2.3.1.51
   1-isohexadecanoyl-sn-glycerol 3-phosphate (14-methyl-pentadecanoyl, iso-C16) + fa6coa,Iso-C16:0 CoA Isohexadecanoyl-CoA => CoA + H+ + 1,2-diisohexadecanoyl-sn-glycerol 3-phosphate (14-methyl-pentadecanoyl, iso-C16)  (cytoplasm)
   Genes: HMPREF1575_RS05160 or HMPREF1575_RS03030

17. isohexadecanoyl-phosphatidate cytidylyltransferase (DASYNI16), EC 2.7.7.41
   CTP + H+ + 1,2-diisohexadecanoyl-sn-glycerol 3-phosphate (14-methyl-pentadecanoyl, iso-C16) => CDP-1,2-diisohexadecanoylglycerol (14-methyl-pentadecanoyl, iso-C16) + Diphosphate  (cytoplasm)
   Genes: HMPREF1575_RS03935

18. isohexadecanoyl-CDPdiacylglycerolsn-glycerol-3-phosphate 3-phosphatidyltransferase (PGSAI16), EC 2.7.8.5
   CDP-1,2-diisohexadecanoylglycerol (14-methyl-pentadecanoyl, iso-C16) + Glycerol 3-phosphate => CMP + H+ + Phosphatidylglycerophosphate (14-methylpentadecanoyl, iso-C16)  (cytoplasm)
   Genes: HMPREF1575_RS03920 or HMPREF1575_RS03695 or HMPREF1575_RS03640

19. 1-tetradecanoyl-sn-glycerol 3-phosphate O-acyltransferase (n-C12:0) (AGPAT120), EC 2.3.1.51
   1-acyl-sn-glycerol 3-phosphate(2-) + Dodecanoyl-ACP (n-C12:0ACP) => acyl carrier protein + 1,2-didodecanoyl-sn-glycerol 3-phosphate  (cytoplasm)
   Genes: HMPREF1575_RS05160 or HMPREF1575_RS03030

20. 2-methylbutanoyl-CoA[acyl-carrier-protein] transferase (2MBCOATA), EC 2.3.1.180
   2-methylbutanoyl-CoA(4-) + acyl carrier protein <=> 2-methylbutanoyl-ACP,2-methylbutyryl-ACP + CoA  (cytoplasm)

21. 14-methyl-hexa-decanoyl-ACP[acyl-carrier-protein] transferase (AIHPDCOATA), EC 2.3.1.180
   14-methyl-hexa-decanoyl-ACP + CoA <=> acyl carrier protein + fa12coa,Anteiso-C17:0 CoA Anteisoheptadecanoyl-CoA  (cytoplasm)

22. 15-methyl-hexa-decanoyl-ACP[acyl-carrier-protein] transferase (IHPDCOATA), EC 2.3.1.180
   15-methyl-hexa-decanoyl-ACP + CoA <=> acyl carrier protein + fa11coa, Iso-C17:0 CoA Isoheptadecanoyl-CoA  (cytoplasm)

23. 3-methylbutanoyl-CoA[acyl-carrier-protein] transferase (IVCOATA), EC 2.3.1.180
   acyl carrier protein + Isovaleryl-CoA <=> 3-methylbutanoyl-ACP,isovaleryl-ACP + CoA  (cytoplasm)

24. isoheptadecanoyl-1-acylglycerol-3-phosphate O-acyltransferase (ACOAAGPATI17), EC 2.3.1.51
   1-isoheptadecanoyl-sn-glycerol 3-phosphate (15-methyl-hexadecanoyl, iso-C17) + fa11coa, Iso-C17:0 CoA Isoheptadecanoyl-CoA => CoA + 1,2-diisoheptadecanoyl-sn-glycerol 3-phosphate (15-methyl-hexadecanoyl, iso-C17)  (cytoplasm)
   Genes: HMPREF1575_RS03030 or HMPREF1575_RS05160

25. isoheptadecanoyl-phosphatidate cytidylyltransferase (DASYNI17), EC 2.7.7.41
   CTP + H+ + 1,2-diisoheptadecanoyl-sn-glycerol 3-phosphate (15-methyl-hexadecanoyl, iso-C17) => CDP-1,2-diisoheptadecanoylglycerol (15-methyl-hexadecanoyl, iso-C17) + Diphosphate  (cytoplasm)
   Genes: HMPREF1575_RS03935

26. isoheptadecanoyl-CDPdiacylglycerolsn-glycerol-3-phosphate 3-phosphatidyltransferase (PGSAI17), EC 2.7.8.5
   CDP-1,2-diisoheptadecanoylglycerol (15-methyl-hexadecanoyl, iso-C17) + Glycerol 3-phosphate => CMP + H+ + Phosphatidylglycerophosphate (15-methyl-hexadecanoyl, iso-C17)  (cytoplasm)
   Genes: HMPREF1575_RS03640 or HMPREF1575_RS03920 or HMPREF1575_RS03695

27. isoheptadecanoyl-Phosphatidylglycerophosphate phosphohydrolase (PGPPI17), EC 3.1.3.27
   H2O + Phosphatidylglycerophosphate (15-methyl-hexadecanoyl, iso-C17) => Phosphatidylglycerol (15-methyl-hexadecanoyl, iso-C17) + phosphate  (cytoplasm)

28. isoheptadecanoyl-cardiolipin synthase (CLPNSI17), EC 2.7.8.-
   2 Phosphatidylglycerol (15-methyl-hexadecanoyl, iso-C17) <=> cardiolipin (15-methyl-hexadecanoyl, iso-C17) + Glycerol  (cytoplasm)

29. stearoyl-cardiolipin synthase (CLPNS180), EC 2.7.8.-
   2 Phosphatidylglycerol (dioctadecanoyl, n-C18:0) <=> cardiolipin (tetraoctadecanoyl, n-C18:0) + Glycerol  (cytoplasm)

30. anteisoheptadecanoyl-cardiolipin synthase (CLPNSAI17), EC 2.7.8.-
   2 Phosphatidylglycerol (14-methyl-hexadecanoyl, anteiso-C17) <=> cardiolipin (14-methyl-hexadecanoyl, anteiso-C17) + Glycerol  (cytoplasm)

31. isoheptadecanoyl-CDPdiacylglycerol-serine O-phosphatidyltransferase (PSSAI17), EC 2.7.8.8
   CDP-1,2-diisoheptadecanoylglycerol (15-methyl-hexadecanoyl, iso-C17) + L-serine => CMP + H+ + Phosphatidylserine (15-methyl-hexadecanoyl, iso-C17)  (cytoplasm)

32. isoheptadecanoyl-phosphatidylserine decarboxylase (PSDI17), EC 4.1.1.65
   H+ + Phosphatidylserine (15-methyl-hexadecanoyl, iso-C17) => CO2 + Phosphatidylethanolamine (15-methyl-hexadecanoyl, iso-C17)  (cytoplasm)

33. isoheptadecanoyl-glycerol-3-phosphate O-acyltransferase (G3PATI17), EC 2.3.1.15
   Glycerol 3-phosphate + fa11coa, Iso-C17:0 CoA Isoheptadecanoyl-CoA => 1-isoheptadecanoyl-sn-glycerol 3-phosphate (15-methyl-hexadecanoyl, iso-C17) + CoA  (cytoplasm)

34. anteisoheptadecanoyl-1-acylglycerol-3-phosphate O-acyltransferase (ACOAAGPATAI17), EC 2.3.1.51
   1-anteisoheptadecanoyl-sn-glycerol 3-phosphate (14-methyl-hexadecanoyl, anteiso-C17) + fa12coa,Anteiso-C17:0 CoA Anteisoheptadecanoyl-CoA => CoA + 1,2-dianteisoheptadecanoyl-sn-glycerol 3-phosphate (14-methyl-hexadecanoyl, anteiso-C17)  (cytoplasm)
   Genes: HMPREF1575_RS03030 or HMPREF1575_RS05160

35. anteisoheptadecanoyl-phosphatidate cytidylyltransferase (DASYNAI17), EC 2.7.7.41
   CTP + H+ + 1,2-dianteisoheptadecanoyl-sn-glycerol 3-phosphate (14-methyl-hexadecanoyl, anteiso-C17) => CDP-1,2-dianteisoheptadecanoylglycerol (14-methyl-hexadecanoyl, anteiso-C17) + Diphosphate  (cytoplasm)
   Genes: HMPREF1575_RS03935

36. anteisoheptadecanoyl-CDPdiacylglycerolsn-glycerol-3-phosphate 3-phosphatidyltransferase (PGSAAI17), EC 2.7.8.5
   CDP-1,2-dianteisoheptadecanoylglycerol (14-methyl-hexadecanoyl, anteiso-C17) + Glycerol 3-phosphate => CMP + H+ + Phosphatidylglycerophosphate (14-methyl-hexadecanoyl, anteiso-C17)  (cytoplasm)
   Genes: HMPREF1575_RS03695 or HMPREF1575_RS03920 or HMPREF1575_RS03640

37. anteisoheptadecanoyl-Phosphatidylglycerophosphate phosphohydrolase (PGPPAI17), EC 3.1.3.27
   H2O + Phosphatidylglycerophosphate (14-methyl-hexadecanoyl, anteiso-C17) => Phosphatidylglycerol (14-methyl-hexadecanoyl, anteiso-C17) + phosphate  (cytoplasm)

38. anteisoheptadecanoyl-CDPdiacylglycerol-serine O-phosphatidyltransferase (PSSAAI17), EC 2.7.8.8
   CDP-1,2-dianteisoheptadecanoylglycerol (14-methyl-hexadecanoyl, anteiso-C17) + L-serine => CMP + H+ + Phosphatidylserine (14-methyl-hexadecanoyl, anteiso-C17)  (cytoplasm)

39. anteisoheptadecanoyl-phosphatidylserine decarboxylase (PSDAI17), EC 4.1.1.65
   H+ + Phosphatidylserine (14-methyl-hexadecanoyl, anteiso-C17) => CO2 + Phosphatidylethanolamine (14-methyl-hexadecanoyl, anteiso-C17)  (cytoplasm)

40. anteisoheptadecanoyl-glycerol-3-phosphate O-acyltransferase (G3PATAI17), EC 2.3.1.15
   fa12coa,Anteiso-C17:0 CoA Anteisoheptadecanoyl-CoA + Glycerol 3-phosphate => 1-anteisoheptadecanoyl-sn-glycerol 3-phosphate (14-methyl-hexadecanoyl, anteiso-C17) + CoA  (cytoplasm)

41. CDP-diacylglycerol synthetase (n-C12:0) (DASYN120), EC 2.7.7.41
   CTP + H+ + 1,2-didodecanoyl-sn-glycerol 3-phosphate => CDP-1,2-didodecanoylglycerol + Diphosphate  (cytoplasm)
   Genes: HMPREF1575_RS03935

42. Phosphatidylglycerol synthase (n-C12:0) (PGSA120), EC 2.7.8.5
   CDP-1,2-didodecanoylglycerol + Glycerol 3-phosphate => CMP + H+ + Phosphatidylglycerophosphate (didodecanoyl, n-C12:0)  (cytoplasm)
   Genes: HMPREF1575_RS03920 or HMPREF1575_RS03695 or HMPREF1575_RS03640

43. 1-tetradecanoyl-sn-glycerol 3-phosphate O-acyltransferase (n-C14:0) (AGPAT140), EC 2.3.1.51
   1-tetradecanoyl-sn-glycerol 3-phosphate + Myristoyl-ACP (n-C14:0ACP) => acyl carrier protein + 1,2-ditetradecanoyl-sn-glycerol 3-phosphate  (cytoplasm)
   Genes: HMPREF1575_RS05160 or HMPREF1575_RS03030

44. 1-tetradec-7-enoyl-sn-glycerol 3-phosphate O-acyltransferase (n-C14:1) (AGPAT141), EC 2.3.1.51
   1-tetradec-7-enoyl-sn-glycerol 3-phosphate + cis-tetradec-7-enoyl-[acyl-carrier protein] (n-C14:1) => acyl carrier protein + 1,2-ditetradec-7-enoyl-sn-glycerol 3-phosphate  (cytoplasm)
   Genes: HMPREF1575_RS03030 or HMPREF1575_RS05160

45. CDP-diacylglycerol synthetase (n-C14:1) (DASYN141), EC 2.7.7.41
   CTP + H+ + 1,2-ditetradec-7-enoyl-sn-glycerol 3-phosphate => CDP-1,2-ditetradec-7-enoylglycerol + Diphosphate  (cytoplasm)
   Genes: HMPREF1575_RS03935

46. Phosphatidylglycerol synthase (n-C14:1) (PGSA141), EC 2.7.8.5
   CDP-1,2-ditetradec-7-enoylglycerol + Glycerol 3-phosphate => CMP + H+ + Phosphatidylglycerophosphate (ditetradec-7-enoyl, n-C14:1)  (cytoplasm)
   Genes: HMPREF1575_RS03640 or HMPREF1575_RS03695 or HMPREF1575_RS03920

47. 1-hexadecanoyl-sn-glycerol 3-phosphate O-acyltransferase (n-C16:0) (AGPAT160), EC 2.3.1.51
   1-hexadecanoyl-sn-glycerol 3-phosphate + Palmitoyl-ACP (n-C16:0ACP) => acyl carrier protein + 1,2-dihexadecanoyl-sn-glycerol 3-phosphate  (cytoplasm)
   Genes: HMPREF1575_RS05160 or HMPREF1575_RS03030

48. 1-hexadec-7-enoyl-sn-glycerol 3-phosphate O-acyltransferase (n-C16:1) (AGPAT161), EC 2.3.1.51
   1-hexadec-9-enoyl-sn-glycerol 3-phosphate + cis-hexadec-9-enoyl-[acyl-carrier protein] (n-C16:1) => acyl carrier protein + 1,2-dihexadec-9-enoyl-sn-glycerol 3-phosphate  (cytoplasm)
   Genes: HMPREF1575_RS05160 or HMPREF1575_RS03030

49. CDP-diacylglycerol synthetase (n-C16:1) (DASYN161), EC 2.7.7.41
   CTP + H+ + 1,2-dihexadec-9-enoyl-sn-glycerol 3-phosphate => CDP-1,2-dihexadec-9-enoylglycerol + Diphosphate  (cytoplasm)
   Genes: HMPREF1575_RS03935

50. Phosphatidylglycerol synthase (n-C16:1) (PGSA161), EC 2.7.8.5
   CDP-1,2-dihexadec-9-enoylglycerol + Glycerol 3-phosphate => CMP + H+ + Phosphatidylglycerophosphate (dihexadec-9-enoyl, n-C16:1)  (cytoplasm)
   Genes: HMPREF1575_RS03640 or HMPREF1575_RS03695 or HMPREF1575_RS03920

51. 1-octadec-7-enoyl-sn-glycerol 3-phosphate O-acyltransferase (n-C18:1) (AGPAT181), EC 2.3.1.51
   1-octadec-11-enoyl-sn-glycerol 3-phosphate + cis-octadec-11-enoyl-[acyl-carrier protein] (n-C18:1) => acyl carrier protein + 1,2-dioctadec-11-enoyl-sn-glycerol 3-phosphate  (cytoplasm)
   Genes: HMPREF1575_RS05160 or HMPREF1575_RS03030

52. CDP-diacylglycerol synthetase (n-C18:1) (DASYN181), EC 2.7.7.41
   CTP + H+ + 1,2-dioctadec-11-enoyl-sn-glycerol 3-phosphate => CDP-1,2-dioctadec-11-enoylglycerol + Diphosphate  (cytoplasm)
   Genes: HMPREF1575_RS03935

53. Phosphatidylglycerol synthase (n-C18:1) (PGSA181), EC 2.7.8.5
   CDP-1,2-dioctadec-11-enoylglycerol + Glycerol 3-phosphate => CMP + H+ + Phosphatidylglycerophosphate (dioctadec-11-enoyl, n-C18:1)  (cytoplasm)
   Genes: HMPREF1575_RS03695 or HMPREF1575_RS03920 or HMPREF1575_RS03640

54. glycerol-3-phosphate acyltransferase (C18:0) (G3PAT180), EC 2.3.1.15
   Glycerol 3-phosphate + Octadecanoyl-ACP (n-C18:0ACP) => 1-octadecanoyl-sn-glycerol 3-phosphate + acyl carrier protein  (cytoplasm)

55. stearoyl-1-acylglycerol-3-phosphate O-acyltransferase (ACOAAGPAT180), EC 2.3.1.51
   1-octadecanoyl-sn-glycerol 3-phosphate + Stearoyl-CoA (n-C18:0CoA) => CoA + 1,2-dioctadecanoyl-sn-glycerol 3-phosphate  (cytoplasm)
   Genes: HMPREF1575_RS03030 or HMPREF1575_RS05160

56. CDP-diacylglycerol synthetase (n-C18:0) (DASYN180), EC 2.7.7.41
   CTP + H+ + 1,2-dioctadecanoyl-sn-glycerol 3-phosphate => CDP-1,2-dioctadecanoylglycerol + Diphosphate  (cytoplasm)
   Genes: HMPREF1575_RS03935

57. Phosphatidylglycerol synthase (n-C18:0) (PGSA180), EC 2.7.8.5
   CDP-1,2-dioctadecanoylglycerol + Glycerol 3-phosphate => CMP + H+ + Phosphatidylglycerophosphate (dioctadecanoyl, n-C18:0)  (cytoplasm)
   Genes: HMPREF1575_RS03920 or HMPREF1575_RS03695 or HMPREF1575_RS03640

58. phosphatidylglycerol phosphate phosphatase (n-C18:0) (PGPP180), EC 3.1.3.27
   H2O + Phosphatidylglycerophosphate (dioctadecanoyl, n-C18:0) => Phosphatidylglycerol (dioctadecanoyl, n-C18:0) + phosphate  (cytoplasm)

59. Phosphatidylserine syntase (n-C18:0) (PSSA180), EC 2.7.8.8
   CDP-1,2-dioctadecanoylglycerol + L-serine => CMP + H+ + phosphatidylserine (dioctadecanoyl, n-C18:0)  (cytoplasm)

60. Phosphatidylserine decarboxylase (n-C18:0) (PSD180), EC 4.1.1.65
   H+ + phosphatidylserine (dioctadecanoyl, n-C18:0) => CO2 + phosphatidylethanolamine (dioctadecanoyl, n-C18:0)  (cytoplasm)

61. 1-octadecanoyl-sn-glycerol 3-phosphate O-acyltransferase (n-C18:0) (AGPAT180), EC 2.3.1.51
   1-octadecanoyl-sn-glycerol 3-phosphate + Octadecanoyl-ACP (n-C18:0ACP) => acyl carrier protein + 1,2-dioctadecanoyl-sn-glycerol 3-phosphate  (cytoplasm)
   Genes: HMPREF1575_RS05160 or HMPREF1575_RS03030

62. glycerol-3-phosphate cytidylyltransferase (G3PCT), EC 2.7.7.39
   CTP + Glycerol 3-phosphate + H+ => CDPglycerol + Diphosphate  (cytoplasm)

63. Glycerol-3-Phosphate Dehydrogenase (NAD) (G3PD1), EC 1.1.1.94
   Glycerol 3-phosphate + NAD+ <=> Dihydroxyacetone phosphate + H+ + NADH  (cytoplasm)
   Genes: HMPREF1575_RS03025

64. glycerol-3-phosphate dehydrogenase (NADP) (G3PD2), EC 1.1.1.94
   Glycerol 3-phosphate + NADP+ => Dihydroxyacetone phosphate + H+ + NADPH  (cytoplasm)
   Genes: HMPREF1575_RS03025

65. Malonyl-ACP synthase (MALACPS)
   Acetoacetyl-ACP + CO2 + CoA => Acetyl-CoA + H+ + Malonyl-[acyl-carrier protein]  (cytoplasm)